Trehalose biosynthesis in Arcticibacter tournemirensis

Class: Glycan biosynthesis. Proteins placed by automatic annotation (unreviewed entries).

Member: alpha,alpha-trehalose-phosphate synthase (UDP-forming) (EC 2.4.1.15). Genes: F1649_00265 (A0A5M9HMI7)
  D-glucose 6-phosphate + UDP-alpha-D-glucose = alpha,alpha-trehalose 6-phosphate + UDP + H(+) [RHEA:18889]
Other members. Genes: treZ (F1649_00010, A0A5M9HME9)
